Glycolysis in Draconibacterium sediminis

Class: Carbohydrate degradation. Proteins placed by automatic annotation (unreviewed entries).

Sub-pathway: D-glyceraldehyde 3-phosphate and glycerone phosphate from D-glucose
Step 1 of 4: hexokinase (EC 2.7.1.1). Genes: LH29_04365 (A0A0D8JDD7)
  D-fructose + ATP = D-fructose 6-phosphate + ADP + H(+) [RHEA:16125]
Step 2 of 4: glucose-6-phosphate isomerase (EC 5.3.1.9). Genes: pgi (LH29_17750, A0A0D8J7C5)
  alpha-D-glucose 6-phosphate = beta-D-fructose 6-phosphate [RHEA:11816]
Step 3 of 4: diphosphate--fructose-6-phosphate 1-phosphotransferase (EC 2.7.1.90). Genes: pfp (LH29_12780, A0A0D8JB25)
  beta-D-fructose 6-phosphate + diphosphate = beta-D-fructose 1,6-bisphosphate + phosphate + H(+) [RHEA:13613]
Step 3 of 4: 6-phosphofructokinase (EC 2.7.1.11). Genes: pfkA (LH29_18630, A0A0D8J701)
  beta-D-fructose 6-phosphate + ATP = beta-D-fructose 1,6-bisphosphate + ADP + H(+) [RHEA:16109]
Step 4 of 4: fructose-bisphosphate aldolase (EC 4.1.2.13). Genes: LH29_00685 (A0A0D8JC33)
  beta-D-fructose 1,6-bisphosphate = D-glyceraldehyde 3-phosphate + dihydroxyacetone phosphate [RHEA:14729]

Sub-pathway: D-glyceraldehyde 3-phosphate from glycerone phosphate
Step 1 of 1: triose-phosphate isomerase (EC 5.3.1.1). Genes: tpiA (LH29_12110, A0A0D8JA06)
  D-glyceraldehyde 3-phosphate = dihydroxyacetone phosphate [RHEA:18585]

Sub-pathway: pyruvate from D-glyceraldehyde 3-phosphate
Step 2 of 5: phosphoglycerate kinase (EC 2.7.2.3). Genes: pgk (LH29_02530, A0A0D8JCF4)
  (2R)-3-phosphoglycerate + ATP = (2R)-3-phospho-glyceroyl phosphate + ADP [RHEA:14801]
Step 3 of 5: phosphoglycerate mutase (2,3-diphosphoglycerate-dependent) (EC 5.4.2.11); phosphoglycerate mutase (2,3-diphosphoglycerate-independent) (EC 5.4.2.12). Genes: gpmI (LH29_03130, A0A0D8JBX4)
  (2R)-2-phosphoglycerate = (2R)-3-phosphoglycerate [RHEA:15901]
Step 4 of 5: phosphopyruvate hydratase (EC 4.2.1.11). Genes: eno (LH29_11890, A0A0D8J9W5)
  (2R)-2-phosphoglycerate = phosphoenolpyruvate + H2O [RHEA:10164]
Step 5 of 5: pyruvate kinase (EC 2.7.1.40). Genes: LH29_12380 (A0A0D8JBG5)
  pyruvate + ATP = phosphoenolpyruvate + ADP + H(+) [RHEA:18157]
